Flagellar assembly - Erwinia amylovora ATCC 49946
KEGG pathway eay02040
Organism: Erwinia amylovora ATCC 49946 (Prokaryotes > Bacteria > Enterobacteria > Erwinia)
Derived from the reference map by orthology, which does not show that the pathway is active here.
Class: Cellular Processes > Cell motility

[Genes]
* fliE (EAM_1497): flagellar hook-basal body complex protein [K02408]
* fliE (EAM_2581): flagellar hook-basal body complex protein [K02408]
* fliF (EAM_1496): flagellar M-ring protein [K02409]
* fliF (EAM_2580): flagellar M-ring protein [K02409]
* fliG (EAM_1495): flagellar motor switch protein [K02410]
* fliG (EAM_2579): flagellar motor switch protein [K02410]
* fliH (EAM_1494): flagellar assembly protein [K02411]
* fliH (EAM_2578): flagellar assembly protein [K02411]
* fliI (EAM_1493): flagellum-specific ATP synthase [K02412; EC 7.4.2.8]
* fliI (EAM_2577): flagellum-specific ATP synthase [K02412; EC 7.4.2.8]
* fliJ (EAM_1492): flagellar protein [K02413]
* fliJ (EAM_2576): flagellar protein [K02413]
* fliK (EAM_1491): flagellar hook-length control protein [K02414]
* fliK (EAM_2575): flagellar hook-length control protein [K02414]
* fliL (EAM_1490): flagellar protein [K02415]
* fliL (EAM_2574): flagellar protein [K02415]
* fliM (EAM_1489): flagellar motor switch protein [K02416]
* fliM (EAM_2573): flagellar motor switch protein [K02416]
* fliN (EAM_1488): flagellar motor switch protein [K02417]
* fliN (EAM_2572): flagellar motor switch protein [K02417]
* fliO (EAM_1487): flagellar protein FliO [K02418]
* fliO (EAM_2571): flagellar protein FliO [K02418]
* fliP (EAM_1486): flagellar biosynthetic protein [K02419]
* fliP (EAM_2570): flagellar biosynthetic protein [K02419]
* fliQ (EAM_1485): flagellar biosynthetic protein FliQ [K02420]
* fliQ (EAM_2569): flagellar biosynthetic protein [K02420]
* fliR (EAM_1484): flagellar biosynthetic protein FliR [K02421]
* fliR (EAM_2568): flagellar biosynthetic protein [K02421]
* flhE (EAM_2019): flagellar protein FlhE [K03516]
* flhE (EAM_2588): flagellar protein [K03516]
* flhA (EAM_2020): flagellar biosynthesis protein FlhA [K02400]
* flhA (EAM_2587): flagellar biosynthesis protein [K02400]
* flhB (EAM_2021): flagellar biosynthetic protein FlhB [K02401]
* flhB (EAM_2586): flagellar biosynthetic protein [K02401]
* flgA (EAM_1438): flagella basal body P-ring formation protein [K02386]
* flgA (EAM_2556): flagella basal body P-ring formation protein [K02386]
* flgB (EAM_1439): flagellar basal-body rod protein FlgB [K02387]
* flgB (EAM_2555): flagellar basal-body rod protein [K02387]
* flgC (EAM_1440): flagellar basal-body rod protein [K02388]
* flgC (EAM_2554): flagellar basal-body rod protein [K02388]
* flgD (EAM_1441): flagellar hook formation protein FlgD [K02389]
* flgD (EAM_2553): basal-body rod modification protein [K02389]
* flgE (EAM_1442): flagellar hook protein FlgE [K02390]
* flgE (EAM_2552): flagellar hook protein [K02390]
* flgF (EAM_1443): flagellar basal-body rod protein FlgF (proximal rod protein) [K02391]
* flgF (EAM_2551): flagellar basal-body rod protein [K02391]
* flgG (EAM_1444): flagellar basal-body rod protein FlgG (distal rod protein) [K02392]
* flgG (EAM_2550): flagellar basal-body rod protein [K02392]
* flgH (EAM_1445): flagellar L-ring protein [K02393]
* flgH (EAM_2549): flagellar L-ring protein [K02393]
* flgI (EAM_1446): flagellar P-ring protein precursor [K02394]
* flgI (EAM_2548): flagellar P-ring protein [K02394]
* flgJ (EAM_1447): peptidoglycan hydrolase [K02395]
* flgJ (EAM_2547): peptidoglycan hydrolase [K02395]
* flgK (EAM_1448): flagellar hook-associated protein 1 [K02396]
* flgK (EAM_2546): flagellar hook-associated protein 1 [K02396]
* flgL (EAM_1449): flagellar hook-associated protein 3 [K02397]
* flgL (EAM_2545): flagellar hook-associated protein 3 [K02397]
* fliC (EAM_2067): flagellin (FliC) [K02406]
* EAM_2562: flagellin [K02406]
* fliD (EAM_2068): flagellar hook associated protein (FliD) [K02407]
* fliD (EAM_2561): flagellar hook associated protein [K02407]
* fliS (EAM_2069): flagellar protein FliS [K02422]
* fliS (EAM_2560): flagellar protein [K02422]
* fliT (EAM_2070): flagellar protein FliT [K02423]
* fliT (EAM_2559): flagellar protein [K02423]
* motA (EAM_2032): chemotaxis protein [K02556]
* motA (EAM_2540): chemotaxis protein (motility protein A) [K02556]
* motB (EAM_2031): chemotaxis protein [K02557]
* motB (EAM_2539): chemotaxis protein (motility protein B) [K02557]
* flgM (EAM_1437): negative regulator of flagellin synthesis (anti-sigma factor) [K02398]
* flgM (EAM_2557): negative regulator of flagellin synthesis (anti-sigma-28 factor) [K02398]
* flgN (EAM_1436): flagella synthesis protein FlgN [K02399]
* flgN (EAM_2558): flagella synthesis protein [K02399]
* EAM_2700: ABC transporter, substrate-binding protein [K02424]
* fliZ (EAM_2064): putative regulator of sigma-F [K02425]
* rpoD (EAM_3005): RNA polymerase sigma-70 factor [K03086]
* flhD (EAM_2034): flagellar transcriptional activator [K02403]
* flhD (EAM_2542): transcriptional activator [K02403]
* flhC (EAM_2033): flagellar transcriptional activator [K02402]
* flhC (EAM_2541): flagellar transcriptional activator [K02402]
* rpoN (EAM_3104): RNA polymerase sigma-54 factor [K03092]
* fliA (EAM_2065): RNA polymerase sigma factor for flagellar operon (sigma-F factor) [K02405]
* fliA (EAM_2543): RNA polymerase sigma factor for flagellar operon [K02405]
